Pathway: Propanoate metabolism - Lytechinus pictus (painted urchin)
KEGG pathway lpic00640
Organism: Lytechinus pictus (painted urchin) (Eukaryotes > Animals > other Deuterostomes > Echinoderms)
Derived from the reference map by orthology, which does not show that the pathway is active here.
Class: Metabolism > Carbohydrate metabolism

Propanoyl-CoA metabolism, propanoyl-CoA => succinyl-CoA (module M00741, complete in this genome)
(1) Propanoyl-CoA => (S)-Methylmalonyl-CoA. ATP + Propanoyl-CoA + HCO3- <=> ADP + Orthophosphate + (S)-Methylmalonyl-CoA (R01859, EC 6.4.1.3). Catalysed by propionyl-CoA carboxylase alpha subunit: 129279260, 129279593; propionyl-CoA carboxylase beta subunit: 129279158.
(2) (S)-Methylmalonyl-CoA <=> (R)-Methylmalonyl-CoA. (R)-Methylmalonyl-CoA <=> (S)-Methylmalonyl-CoA (R02765, EC 5.1.99.1). Catalysed by methylmalonyl-CoA/ethylmalonyl-CoA epimerase: 129261915.
(3) (R)-Methylmalonyl-CoA <=> Succinyl-CoA (R00833, EC 5.4.99.2). Catalysed by methylmalonyl-CoA mutase: 129275277, 129275284.

Malonate semialdehyde pathway, propanoyl-CoA => acetyl-CoA (module M00013, partly present)
(1) Propanoyl-CoA <=> Propenoyl-CoA. Electron-transferring flavoprotein + Propanoyl-CoA <=> Reduced electron-transferring flavoprotein + Propenoyl-CoA (R04432, EC 1.3.8.1). Catalysed by butyryl-CoA dehydrogenase: 129254436, 129254437. Alternatively: Propanoyl-CoA + Oxygen <=> Propenoyl-CoA + Hydrogen peroxide (R12356, EC 1.3.3.6). Catalysed by acyl-CoA oxidase: 129253677, 129253998, 129255014, 129255402.
(2) Propenoyl-CoA <=> 3-Hydroxypropionyl-CoA. 3-Hydroxypropionyl-CoA <=> Propenoyl-CoA + H2O (R03045, EC 4.2.1.17). Catalysed by enoyl-CoA hydratase: 129269119; enoyl-CoA hydratase / 3-hydroxyacyl-CoA dehydrogenase / 3,2-trans-enoyl-CoA isomerase: 129274156; enoyl-CoA hydratase / long-chain 3-hydroxyacyl-CoA dehydrogenase: 129280613.
(3) 3-Hydroxypropionyl-CoA => 3-Hydroxypropanoate. 3-Hydroxypropanoate + CoA <=> 3-Hydroxypropionyl-CoA + H2O (R03158, EC 3.1.2.4). Catalysed by 3-hydroxyisobutyryl-CoA hydrolase: 129257609.
(4) 3-Hydroxypropanoate <=> 3-Oxopropanoate. Reaction R01608. No gene is listed for this step.
(5) 3-Oxopropanoate => Acetyl-CoA. 3-Oxopropanoate + CoA + NAD+ <=> Acetyl-CoA + CO2 + NADH + H+ (R00705, EC 1.2.1.18, 1.2.1.27). Catalysed by malonate-semialdehyde dehydrogenase (acetylating) / methylmalonate-semialdehyde dehydrogenase: 129264544. Alternatively: 3-Oxopropanoate + CoA + NADP+ <=> Acetyl-CoA + CO2 + NADPH + H+ (R00706, EC 1.2.1.18). Catalysed by malonate-semialdehyde dehydrogenase (acetylating) / methylmalonate-semialdehyde dehydrogenase: 129264544.

Further reactions
- Propanoyl-CoA <=> Propionyladenylate. Propionyladenylate + CoA <=> AMP + Propanoyl-CoA (R00926, EC 6.2.1.1, 6.2.1.17). Catalysed by acetyl-CoA synthetase: 129265020; propionyl-CoA synthetase: 129268142.
- Propionyladenylate <=> Propanoate. ATP + Propanoate <=> Diphosphate + Propionyladenylate (R01354, EC 6.2.1.1, 6.2.1.17). Catalysed by acetyl-CoA synthetase: 129265020; propionyl-CoA synthetase: 129268142.
- Thiamin diphosphate + 2-Oxobutanoate => 2-(alpha-Hydroxypropyl)thiamine diphosphate. 2-Oxobutanoate + Thiamin diphosphate <=> 2-(alpha-Hydroxypropyl)thiamine diphosphate + CO2 (R10996, EC 1.2.4.4). Catalysed by 2-oxoisovalerate dehydrogenase E1 component subunit alpha: 129264228; 2-oxoisovalerate dehydrogenase E1 component subunit beta: 129259608.
- 2-(alpha-Hydroxypropyl)thiamine diphosphate + Enzyme N6-(lipoyl)lysine <=> Enzyme N6-(S-propyldihydrolipoyl)lysine + Thiamin diphosphate (R10997, EC 1.2.4.4). Catalysed by 2-oxoisovalerate dehydrogenase E1 component subunit alpha: 129264228; 2-oxoisovalerate dehydrogenase E1 component subunit beta: 129259608.
- Enzyme N6-(S-propyldihydrolipoyl)lysine => Enzyme N6-(dihydrolipoyl)lysine + Propanoyl-CoA. Propanoyl-CoA + Enzyme N6-(dihydrolipoyl)lysine <=> CoA + Enzyme N6-(S-propyldihydrolipoyl)lysine (R10998, EC 2.3.1.168). Catalysed by 2-oxoisovalerate dehydrogenase E2 component (dihydrolipoyl transacylase): 129270751, 129271335.
- beta-Alanine <=> 3-Oxopropanoate. beta-Alanine + 2-Oxoglutarate <=> 3-Oxopropanoate + L-Glutamate (R00908, EC 2.6.1.19). Catalysed by 4-aminobutyrate aminotransferase / (S)-3-amino-2-methylpropionate transaminase: 129269117.
- Acetyl-CoA => Malonyl-CoA. ATP + Acetyl-CoA + HCO3- <=> ADP + Orthophosphate + Malonyl-CoA (R00742, EC 6.4.1.2). Catalysed by acetyl-CoA carboxylase / biotin carboxylase 1: 129282753.
- Malonyl-CoA => Acetyl-CoA. Malonyl-CoA <=> Acetyl-CoA + CO2 (R00233, EC 4.1.1.9). Catalysed by malonyl-CoA decarboxylase: 129259091.
- (S)-Methylmalonyl-CoA => Propanoyl-CoA. (S)-Methylmalonyl-CoA <=> Propanoyl-CoA + CO2 (R00923, EC 4.1.1.-). Catalysed by ethylmalonyl-CoA/methylmalonyl-CoA decarboxylase: 129280803.
- (S)-Methylmalonate semialdehyde => Propanoyl-CoA. (S)-Methylmalonate semialdehyde + CoA + NAD+ <=> Propanoyl-CoA + CO2 + NADH + H+ (R00935, EC 1.2.1.27). Catalysed by malonate-semialdehyde dehydrogenase (acetylating) / methylmalonate-semialdehyde dehydrogenase: 129264544.
- Succinate <=> Succinyl-CoA. GTP + Succinate + CoA <=> GDP + Orthophosphate + Succinyl-CoA (R00432, EC 6.2.1.4). Catalysed by succinyl-CoA synthetase alpha subunit: 129273351, 129273356; succinyl-CoA synthetase beta subunit: 129257345, 129279291, 129279390.
- 2-Hydroxybutanoic acid <=> 2-Oxobutanoate. 2-Hydroxybutanoic acid + NAD+ <=> 2-Oxobutanoate + NADH + H+ (R01000, EC 1.1.1.27). Catalysed by L-lactate dehydrogenase: 129282975, 129283066.

Modules complete in this genome
- Propanoyl-CoA metabolism, propanoyl-CoA => succinyl-CoA (M00741)
